Cobalamin (Cbl, vitamin B12) transport and metabolism

Organism: Drosophila melanogaster
Source: Reactome R-DME-196741

Inferred computationally, by protein orthology, from the curated human pathway; names of forms and residue numbers follow that pathway's proteins.

Parent pathway: Metabolism of water-soluble vitamins and cofactors
Contains the pathways:
- Transport of RCbl within the body
- Uptake of dietary cobalamins into enterocytes

Evidence (PubMed): 21114891, 22547309, 20185591, 33797888, 10448521, 19832808

Members (sub-pathways included) (6): Amnionless, CG11912, CG14968, CG3556, Sol1, mgl